Organism: Cucumis sativus L.
Source: MapMan bin assignment (PLAZA 5.0)

Genes assigned to this bin (1):
- CsaV3_4G028330

MapMan bin: Cell cycle organisation > mitosis and meiosis > sister chromatid separation > spindle assembly checkpoint machinery > checkpoint protein (RAD17)
Identifier: 13.3.4.5.8
Parent bin: Cell cycle organisation > mitosis and meiosis > sister chromatid separation > spindle assembly checkpoint machinery
